Gene set: GLYCOSYLTRANSFERASES_GT5
Species: Gossypium arboreum
Database: PlantGSEA
Description: GT5 GlycosylTransferases

Genes (10):
- Cotton_A_20346
- Cotton_A_08125
- Cotton_A_13194
- Cotton_A_17559
- Cotton_A_34955
- Cotton_A_22105
- Cotton_A_05932
- Cotton_A_08092
- Cotton_A_29910
- Cotton_A_05299
